Clusters of the STRING functional association network
Organism: Dickeya dadantii

Mixed, incl. Valine transport, and Amino-acid transport: slyB (Outer membrane lipoprotein); emrB (Inner membrane component of tripartite multidrug resistance system); emrA (Membrane fusion component of tripartite multidrug resistance system); mprA (DNA-binding transcriptional repressor of microcin B17 synthesis and mu); ygaH (Putative membrane protein); ygaZ (Putative amino acid transporter); ygaY (MFS permease protein); ADM99775.1 (Protein involved in (DEPRECATED) molecular function unknown and (DEPRE); proX (Glycine betaine transporter subunit); proW (Glycine betaine transporter subunit); proV (Glycine/Betaine L-Proline transport ATP-binding protein)
Amino-acid transport, and Sugar (and other) transporter: ygaY (MFS permease protein); ADM99775.1 (Protein involved in (DEPRECATED) molecular function unknown and (DEPRE); proX (Glycine betaine transporter subunit); proW (Glycine betaine transporter subunit); proV (Glycine/Betaine L-Proline transport ATP-binding protein)
Mostly uncharacterized, incl. Peptidase M10B, and Subtilase family: ADN00180.1 (D-3-phosphoglycerate dehydrogenase); ADN00181.1 (Protein involved in (DEPRECATED) molecular function unknown and (DEPRE); ADN00182.1 (Protein involved in (DEPRECATED) molecular function unknown and (DEPRE); ADN00339.1 (Subtilisin DY); ADN00341.1 (Major facilitator superfamily protein); ADN00342.1 (Protein involved in (DEPRECATED) molecular function unknown and (DEPRE); ADN00730.1 (Lipoprotein, putative); ADN00731.1 (Putative lipoprotein); ADN00732.1 (Probable lipoprotein); ADM96260.1 (Protein involved in (DEPRECATED) molecular function unknown, binding a); ADM96261.1 (Oxidoreductase, short-chain dehydrogenase/reductase family); ADM96262.1 (Long-chain-fatty-acid--CoA ligase / long-chain acyl-CoA synthetase); ADM96263.1 (Transporter, MFS superfamily); ADM96265.1 (Probable transporter); ADM99656.1 (Putative exported protein); prtG (Secreted protease C precursor); inh (Alkaline proteinase inhibitor precursor); prtD (Alkaline protease secretion ATP-binding protein aprD); prtE (Proteases secretion protein prtE); prtF (Outer membrane exporter of proteases); mgtA (Magnesium transporter); cdiI (Hypothetical protein); hecA2 (Putative member of ShlA/HecA/FhaA exoprotein family); ADM98579.1 (Protein involved in (DEPRECATED) molecular function unknown and (DEPRE); ADM98578.1 (Protein involved in (DEPRECATED) molecular function unknown and (DEPRE); ydaN (Predicted Zn(II) transporter); ADN00558.1 (Protein involved in (DEPRECATED) molecular function unknown and (DEPRE); bspB (Potassium efflux system kefA / Small-conductance mechanosensitive chan); acrR (DNA-binding transcriptional repressor); ycaD (Protein involved in transporter activity and transport); ADM99564.1 (Tryptophan synthase beta chain like protein); ADM99566.1 (Protein involved in (OBSOLETE) ATP-binding cassette (ABC) transporter ); ADM97241.1 (Serine protease); ADM98206.1 (Protein involved in (DEPRECATED) molecular function unknown and (DEPRE); rhlA ((R)-3-hydroxydecanoyl-ACP:CoA transacylase); ADM98747.1 (Peptide chain release factor RF-3); ADM99567.1 (HlyD family secretion protein); prtC (Secreted protease C precursor); prtA (Secreted protease A precursor); hecB (Hemolysin activator protein precursor); ADM99655.1 (Protein involved in (DEPRECATED) molecular function unknown and (DEPRE); prtB (Secreted protease B precursor); ADM98581.1 (Protein involved in (DEPRECATED) molecular function unknown and (DEPRE); ADM98825.1 (Protein involved in (DEPRECATED) molecular function unknown and (DEPRE); ADM98580.1 (Protein involved in binding)
Mostly uncharacterized, incl. Peptidase M10B, and Subtilase family: ADN00180.1 (D-3-phosphoglycerate dehydrogenase); ADN00181.1 (Protein involved in (DEPRECATED) molecular function unknown and (DEPRE); ADN00182.1 (Protein involved in (DEPRECATED) molecular function unknown and (DEPRE); ADN00339.1 (Subtilisin DY); ADN00730.1 (Lipoprotein, putative); ADN00731.1 (Putative lipoprotein); ADN00732.1 (Probable lipoprotein); ADM99656.1 (Putative exported protein); prtG (Secreted protease C precursor); inh (Alkaline proteinase inhibitor precursor); prtD (Alkaline protease secretion ATP-binding protein aprD); prtE (Proteases secretion protein prtE); prtF (Outer membrane exporter of proteases); mgtA (Magnesium transporter); cdiI (Hypothetical protein); hecA2 (Putative member of ShlA/HecA/FhaA exoprotein family); ADM98579.1 (Protein involved in (DEPRECATED) molecular function unknown and (DEPRE); ADM98578.1 (Protein involved in (DEPRECATED) molecular function unknown and (DEPRE); ADN00558.1 (Protein involved in (DEPRECATED) molecular function unknown and (DEPRE); ADM99564.1 (Tryptophan synthase beta chain like protein); ADM99566.1 (Protein involved in (OBSOLETE) ATP-binding cassette (ABC) transporter ); ADM97241.1 (Serine protease); ADM98206.1 (Protein involved in (DEPRECATED) molecular function unknown and (DEPRE); rhlA ((R)-3-hydroxydecanoyl-ACP:CoA transacylase); ADM98747.1 (Peptide chain release factor RF-3); ADM99567.1 (HlyD family secretion protein); prtC (Secreted protease C precursor); prtA (Secreted protease A precursor); hecB (Hemolysin activator protein precursor); ADM99655.1 (Protein involved in (DEPRECATED) molecular function unknown and (DEPRE); prtB (Secreted protease B precursor); ADM98581.1 (Protein involved in (DEPRECATED) molecular function unknown and (DEPRE); ADM98580.1 (Protein involved in binding)
Mixed, incl. Peptidase M10B, and Subtilase family: ADN00339.1 (Subtilisin DY); ADN00730.1 (Lipoprotein, putative); ADN00731.1 (Putative lipoprotein); ADN00732.1 (Probable lipoprotein); ADM99656.1 (Putative exported protein); prtG (Secreted protease C precursor); inh (Alkaline proteinase inhibitor precursor); prtD (Alkaline protease secretion ATP-binding protein aprD); prtE (Proteases secretion protein prtE); prtF (Outer membrane exporter of proteases); mgtA (Magnesium transporter); cdiI (Hypothetical protein); hecA2 (Putative member of ShlA/HecA/FhaA exoprotein family); ADM98579.1 (Protein involved in (DEPRECATED) molecular function unknown and (DEPRE); ADM98578.1 (Protein involved in (DEPRECATED) molecular function unknown and (DEPRE); ADN00558.1 (Protein involved in (DEPRECATED) molecular function unknown and (DEPRE); ADM99564.1 (Tryptophan synthase beta chain like protein); ADM99566.1 (Protein involved in (OBSOLETE) ATP-binding cassette (ABC) transporter ); ADM97241.1 (Serine protease); ADM99567.1 (HlyD family secretion protein); prtC (Secreted protease C precursor); prtA (Secreted protease A precursor); hecB (Hemolysin activator protein precursor); ADM99655.1 (Protein involved in (DEPRECATED) molecular function unknown and (DEPRE); prtB (Secreted protease B precursor); ADM98581.1 (Protein involved in (DEPRECATED) molecular function unknown and (DEPRE); ADM98580.1 (Protein involved in binding)
Mixed, incl. Peptidase M10B, and Subtilase family: ADN00339.1 (Subtilisin DY); ADN00730.1 (Lipoprotein, putative); ADN00731.1 (Putative lipoprotein); ADN00732.1 (Probable lipoprotein); prtG (Secreted protease C precursor); inh (Alkaline proteinase inhibitor precursor); prtD (Alkaline protease secretion ATP-binding protein aprD); prtE (Proteases secretion protein prtE); prtF (Outer membrane exporter of proteases); mgtA (Magnesium transporter); cdiI (Hypothetical protein); hecA2 (Putative member of ShlA/HecA/FhaA exoprotein family); ADN00558.1 (Protein involved in (DEPRECATED) molecular function unknown and (DEPRE); ADM99564.1 (Tryptophan synthase beta chain like protein); ADM99566.1 (Protein involved in (OBSOLETE) ATP-binding cassette (ABC) transporter ); ADM97241.1 (Serine protease); ADM99567.1 (HlyD family secretion protein); prtC (Secreted protease C precursor); prtA (Secreted protease A precursor); hecB (Hemolysin activator protein precursor); prtB (Secreted protease B precursor)
Mixed, incl. Peptidase M10B, and Secretion protein HlyD, conserved site: prtG (Secreted protease C precursor); inh (Alkaline proteinase inhibitor precursor); prtD (Alkaline protease secretion ATP-binding protein aprD); prtE (Proteases secretion protein prtE); prtF (Outer membrane exporter of proteases); ADM99564.1 (Tryptophan synthase beta chain like protein); ADM99566.1 (Protein involved in (OBSOLETE) ATP-binding cassette (ABC) transporter ); ADM99567.1 (HlyD family secretion protein); prtC (Secreted protease C precursor); prtA (Secreted protease A precursor); prtB (Secreted protease B precursor)
Mixed, incl. Peptidase M10 serralysin C terminal, and Regulation of peptidase activity: prtG (Secreted protease C precursor); inh (Alkaline proteinase inhibitor precursor); prtD (Alkaline protease secretion ATP-binding protein aprD); prtE (Proteases secretion protein prtE); prtF (Outer membrane exporter of proteases); prtB (Secreted protease B precursor)
Mixed, incl. Host cell cytoplasm, and TolB amino-terminal domain: ADN00730.1 (Lipoprotein, putative); ADN00731.1 (Putative lipoprotein); ADN00732.1 (Probable lipoprotein); cdiI (Hypothetical protein); hecA2 (Putative member of ShlA/HecA/FhaA exoprotein family); hecB (Hemolysin activator protein precursor)
Mixed, incl. Stress response, and Cellular oxidant detoxification: ADM99505.1 (Thioredoxin reductase); msrA (Methionine sulfoxide reductase A); trxA (Thioredoxin 1); hslO (Heat shock protein Hsp33); hslR (Ribosome-associated heat shock protein Hsp15); dnaJ (Chaperone Hsp40, co-chaperone with DnaK); dnaK (Chaperone protein DnaK); hflC (Modulator for HflB protease specific for phage lambda cII repressor); hflK (Modulator for HflB protease specific for phage lambda cII repressor); hflX (Predicted GTPase); hfq (RNA chaperone Hfq); miaA (Delta(2)-isopentenylpyrophosphate tRNA-adenosine transferase); katG (Catalase / Peroxidase); ADM97648.1 (Non-specific DNA-binding protein Dps / Iron-binding ferritin-like anti); sodA (Superoxide dismutase, Mn); clpB (ClpB protein); ADM96487.1 (Protein involved in (OBSOLETE) endopeptidase Clp activity and proteoly); ppiB (Peptidyl-prolyl cis-trans isomerase B (rotamase B)); tsaA (Alkyl hydroperoxide reductase subunit C-like protein); ADN00494.1 (NADH oxidase, putative); ftsH (Subunit of integral membrane ATP-dependent zinc metallopeptidase); rrmJ (Cell division protein ftsJ / Ribosomal RNA large subunit methyltransfe); yhbY (Predicted RNA-binding protein); clpA (ATPase and specificity subunit of ClpA-ClpP ATP-dependent serine prote); clpS (Regulatory protein for ClpA substrate specificity); Dda3937_02464 (Small heat shock protein); ibpA (Heat shock chaperone); ibpB (Heat shock chaperone); grpE (Heat shock protein); ahpF (Alkyl hydroperoxide reductase, F52a subunit, FAD/NAD(P)-binding protei); ahpC (Alkyl hydroperoxide reductase, C22 subunit); groS (Cpn10 chaperonin GroES, small subunit of GroESL); groL (Cpn60 chaperonin GroEL, large subunit of GroESL); ADM97883.1 (Uncharacterized protein conserved in bacteria); tpx (Lipid hydroperoxide peroxidase); ADM99682.1 (Catalase); htpG (Molecular chaperone HSP90 family); clpX (ATPase and specificity subunit of ClpX-ClpP ATP-dependent serine prote); clpP (Proteolytic subunit of ClpA-ClpP and ClpX-ClpP ATP-dependent serine pr); yeaA (Protein involved in peptide-methionine-(S)-S-oxide reductase activity ); trxB (Protein involved in oxidoreductase activity, FAD binding, thioredoxin-); yegD (Predicted chaperone); hslU (Molecular chaperone and ATPase component of HslUV protease); hslV (Peptidase component of the HslUV protease); ybbJ (Conserved inner membrane protein); ybbK (Predicted protease, membrane anchored); lon (DNA-binding ATP-dependent protease La)
Mixed, incl. NAD binding domain of 6-phosphogluconate dehydrogenase, and Alpha/beta hydrolase fold: ADN00180.1 (D-3-phosphoglycerate dehydrogenase); ADN00181.1 (Protein involved in (DEPRECATED) molecular function unknown and (DEPRE); ADN00182.1 (Protein involved in (DEPRECATED) molecular function unknown and (DEPRE); ADM98206.1 (Protein involved in (DEPRECATED) molecular function unknown and (DEPRE); rhlA ((R)-3-hydroxydecanoyl-ACP:CoA transacylase); ADM98747.1 (Peptide chain release factor RF-3)
Mixed, incl. Stress response, and Protein folding chaperone: hslO (Heat shock protein Hsp33); hslR (Ribosome-associated heat shock protein Hsp15); dnaJ (Chaperone Hsp40, co-chaperone with DnaK); dnaK (Chaperone protein DnaK); hflC (Modulator for HflB protease specific for phage lambda cII repressor); hflK (Modulator for HflB protease specific for phage lambda cII repressor); hflX (Predicted GTPase); hfq (RNA chaperone Hfq); miaA (Delta(2)-isopentenylpyrophosphate tRNA-adenosine transferase); clpB (ClpB protein); ADM96487.1 (Protein involved in (OBSOLETE) endopeptidase Clp activity and proteoly); ftsH (Subunit of integral membrane ATP-dependent zinc metallopeptidase); rrmJ (Cell division protein ftsJ / Ribosomal RNA large subunit methyltransfe); yhbY (Predicted RNA-binding protein); clpA (ATPase and specificity subunit of ClpA-ClpP ATP-dependent serine prote); clpS (Regulatory protein for ClpA substrate specificity); Dda3937_02464 (Small heat shock protein); ibpA (Heat shock chaperone); ibpB (Heat shock chaperone); grpE (Heat shock protein); groS (Cpn10 chaperonin GroES, small subunit of GroESL); groL (Cpn60 chaperonin GroEL, large subunit of GroESL); ADM97883.1 (Uncharacterized protein conserved in bacteria); htpG (Molecular chaperone HSP90 family); clpX (ATPase and specificity subunit of ClpX-ClpP ATP-dependent serine prote); clpP (Proteolytic subunit of ClpA-ClpP and ClpX-ClpP ATP-dependent serine pr); yegD (Predicted chaperone); hslU (Molecular chaperone and ATPase component of HslUV protease); hslV (Peptidase component of the HslUV protease); ybbJ (Conserved inner membrane protein); ybbK (Predicted protease, membrane anchored); lon (DNA-binding ATP-dependent protease La)
Mostly uncharacterized, incl. CorA, cytoplasmic domain, and Uncharacterised MFS-type transporter YbfB: ADN00341.1 (Major facilitator superfamily protein); ADN00342.1 (Protein involved in (DEPRECATED) molecular function unknown and (DEPRE); ADM96260.1 (Protein involved in (DEPRECATED) molecular function unknown, binding a); ADM96261.1 (Oxidoreductase, short-chain dehydrogenase/reductase family); ADM96262.1 (Long-chain-fatty-acid--CoA ligase / long-chain acyl-CoA synthetase); ADM96263.1 (Transporter, MFS superfamily); ADM96265.1 (Probable transporter); ydaN (Predicted Zn(II) transporter); bspB (Potassium efflux system kefA / Small-conductance mechanosensitive chan); acrR (DNA-binding transcriptional repressor); ycaD (Protein involved in transporter activity and transport); ADM98825.1 (Protein involved in (DEPRECATED) molecular function unknown and (DEPRE)
Mixed, incl. Uncharacterised MFS-type transporter YbfB, and Tetratricopeptide repeat: ADM96260.1 (Protein involved in (DEPRECATED) molecular function unknown, binding a); ADM96261.1 (Oxidoreductase, short-chain dehydrogenase/reductase family); ADM96262.1 (Long-chain-fatty-acid--CoA ligase / long-chain acyl-CoA synthetase); ADM96263.1 (Transporter, MFS superfamily); ADM96265.1 (Probable transporter); ycaD (Protein involved in transporter activity and transport)
Stress response, and Protein folding chaperone: hslO (Heat shock protein Hsp33); hslR (Ribosome-associated heat shock protein Hsp15); dnaJ (Chaperone Hsp40, co-chaperone with DnaK); dnaK (Chaperone protein DnaK); clpB (ClpB protein); ADM96487.1 (Protein involved in (OBSOLETE) endopeptidase Clp activity and proteoly); clpA (ATPase and specificity subunit of ClpA-ClpP ATP-dependent serine prote); clpS (Regulatory protein for ClpA substrate specificity); Dda3937_02464 (Small heat shock protein); ibpA (Heat shock chaperone); ibpB (Heat shock chaperone); grpE (Heat shock protein); groS (Cpn10 chaperonin GroES, small subunit of GroESL); groL (Cpn60 chaperonin GroEL, large subunit of GroESL); ADM97883.1 (Uncharacterized protein conserved in bacteria); htpG (Molecular chaperone HSP90 family); clpX (ATPase and specificity subunit of ClpX-ClpP ATP-dependent serine prote); clpP (Proteolytic subunit of ClpA-ClpP and ClpX-ClpP ATP-dependent serine pr); yegD (Predicted chaperone); hslU (Molecular chaperone and ATPase component of HslUV protease); hslV (Peptidase component of the HslUV protease); lon (DNA-binding ATP-dependent protease La)
Mixed, incl. Bordetella uptake gene, and N-methyltransferase activity: yhiR (Predicted DNA (exogenous) processing protein); yghW (Protein involved in (DEPRECATED) molecular function unknown and (DEPRE); prlC (Protein involved in metallopeptidase activity, zinc ion binding, metal); yhiQ (Predicted SAM-dependent methyltransferase); ADN00703.1 (Fosmidomycin resistance protein); ADM97204.1 (Putative exported protein); ADM97205.1 (Putative exported protein); folC (Bifunctional folylpolyglutamate synthase/dihydrofolate synthase); dedA (Conserved inner membrane protein); truA (tRNA pseudouridine synthase A); ADM99306.1 (Protein involved in (DEPRECATED) molecular function unknown and (DEPRE); tctE (Protein involved in ATP binding, signal transducer activity, protein h); tctD (Transcriptional regulatory protein tctD); ADM99309.1 (Transport of tricarboxylates); ADM99310.1 (Transport of tricarboxylates); ADM99311.1 (Tricarboxylate transport membrane protein tctA); ADM97633.1 (Transcriptional repressor of aerobactin receptor iutA); ADM97634.1 (Protein involved in (DEPRECATED) molecular function unknown and (DEPRE)
Mixed, incl. Bordetella uptake gene, and tRNA pseudouridine synthesis: ADM97204.1 (Putative exported protein); ADM97205.1 (Putative exported protein); folC (Bifunctional folylpolyglutamate synthase/dihydrofolate synthase); dedA (Conserved inner membrane protein); truA (tRNA pseudouridine synthase A); ADM99306.1 (Protein involved in (DEPRECATED) molecular function unknown and (DEPRE); tctE (Protein involved in ATP binding, signal transducer activity, protein h); tctD (Transcriptional regulatory protein tctD); ADM99309.1 (Transport of tricarboxylates); ADM99310.1 (Transport of tricarboxylates); ADM99311.1 (Tricarboxylate transport membrane protein tctA)
Mixed, incl. tRNA pseudouridine synthesis, and DedA family: folC (Bifunctional folylpolyglutamate synthase/dihydrofolate synthase); dedA (Conserved inner membrane protein); truA (tRNA pseudouridine synthase A); ADM99306.1 (Protein involved in (DEPRECATED) molecular function unknown and (DEPRE); tctE (Protein involved in ATP binding, signal transducer activity, protein h); tctD (Transcriptional regulatory protein tctD)
Mixed, incl. Protein folding chaperone, and Clp ATPase, C-terminal: dnaJ (Chaperone Hsp40, co-chaperone with DnaK); dnaK (Chaperone protein DnaK); clpB (ClpB protein); ADM96487.1 (Protein involved in (OBSOLETE) endopeptidase Clp activity and proteoly); clpA (ATPase and specificity subunit of ClpA-ClpP ATP-dependent serine prote); clpS (Regulatory protein for ClpA substrate specificity); grpE (Heat shock protein); groS (Cpn10 chaperonin GroES, small subunit of GroESL); groL (Cpn60 chaperonin GroEL, large subunit of GroESL); htpG (Molecular chaperone HSP90 family); clpX (ATPase and specificity subunit of ClpX-ClpP ATP-dependent serine prote); clpP (Proteolytic subunit of ClpA-ClpP and ClpX-ClpP ATP-dependent serine pr); yegD (Predicted chaperone); hslU (Molecular chaperone and ATPase component of HslUV protease); hslV (Peptidase component of the HslUV protease); lon (DNA-binding ATP-dependent protease La)
Bordetella uptake gene, and Two-component system: ADM97204.1 (Putative exported protein); ADM97205.1 (Putative exported protein); ADM99309.1 (Transport of tricarboxylates); ADM99310.1 (Transport of tricarboxylates); ADM99311.1 (Tricarboxylate transport membrane protein tctA)
Mixed, incl. Peptidase M3A/M3B, and Response to lipid: yhiR (Predicted DNA (exogenous) processing protein); yghW (Protein involved in (DEPRECATED) molecular function unknown and (DEPRE); prlC (Protein involved in metallopeptidase activity, zinc ion binding, metal); yhiQ (Predicted SAM-dependent methyltransferase); ADN00703.1 (Fosmidomycin resistance protein)
Protein folding chaperone, and DnaJ domain: dnaJ (Chaperone Hsp40, co-chaperone with DnaK); dnaK (Chaperone protein DnaK); grpE (Heat shock protein); groS (Cpn10 chaperonin GroES, small subunit of GroESL); groL (Cpn60 chaperonin GroEL, large subunit of GroESL); htpG (Molecular chaperone HSP90 family)
Mixed, incl. Protein transport across the cell outer membrane, and Transposase, IS4-like: ADN00361.1 (Type IV pilus biogenesis protein PilM); ADN00360.1 (Type IV pilus biogenesis protein PilN); bfd (Bacterioferritin-associated ferredoxin); lgt (Phosphatidylglycerol-prolipoprotein diacylglyceryl transferase); ppdA (Prepilin peptidase dependent protein A); ppdB (Prepilin peptidase dependent protein B precursor); ADM97253.1 (Putative membrane protein); ppdC (Putative prepilin peptidase dependent protein); ptr (Protease III); hofC (Type 4 fimbrial assembly protein pilC); hofB (Conserved protein with nucleoside triphosphate hydrolase domain); ppdD (Predicted major pilin subunit); outB (General secretion pathway protein B); ADM99378.1 (Protein involved in (DEPRECATED) molecular function unknown and (DEPRE); outC (General secretion pathway protein C); outD (General secretion pathway protein D); outE (General secretion pathway protein E); outF (General secretion pathway protein F); outG (Type II secretory pathway, component OutG); outH (Type II secretory pathway, component OutH); outI (Type II secretory pathway, component OutI); outJ (General secretion pathway protein J); outK (General secretion pathway protein K); outL (General secretion pathway protein L); outM (General secretion pathway protein M); ADM99366.1 (Prepilin peptidase); yggR (Predicted transporter); ADM98075.1 (ISEch9 transposase); nudH (Nucleotide hydrolase); ADM97246.1 (Protein involved in (DEPRECATED) molecular function unknown and (DEPRE); yebK (YebK belongs to the RpiR family of transcriptional regulator); sttC (Protein involved in (DEPRECATED) molecular function unknown and (DEPRE); sttD (Protein involved in protein transporter activity, protein secretion by); ADM97576.1 (ISEch6 transposase); pnlH (Pectate lyase); sttM (Protein involved in protein secretion by the type II secretion system,); sttL (Protein involved in cellular process, protein secretion by the type II); sttK (General secretion pathway protein K); sttJ (General secretion pathway protein J); sttI (General secretion pathway protein I); sttG (General secretion pathway protein G); sttF (General secretion pathway protein F); ADN00358.1 (Inner membrane protein); hofQ (Predicted fimbrial transporter); ADN00359.1 (Protein involved in (DEPRECATED) molecular function unknown and (DEPRE); sttE (General secretion pathway protein E); ADM98904.1 (Protein involved in (DEPRECATED) molecular function unknown and (DEPRE); ADM98905.1 (Protein involved in (DEPRECATED) molecular function unknown, nucleic a)
Mixed, incl. Protein transport across the cell outer membrane, and GspK, central domain superfamily: ADN00361.1 (Type IV pilus biogenesis protein PilM); ADN00360.1 (Type IV pilus biogenesis protein PilN); lgt (Phosphatidylglycerol-prolipoprotein diacylglyceryl transferase); ppdA (Prepilin peptidase dependent protein A); ppdB (Prepilin peptidase dependent protein B precursor); ADM97253.1 (Putative membrane protein); ppdC (Putative prepilin peptidase dependent protein); ptr (Protease III); hofC (Type 4 fimbrial assembly protein pilC); hofB (Conserved protein with nucleoside triphosphate hydrolase domain); ppdD (Predicted major pilin subunit); ADM99378.1 (Protein involved in (DEPRECATED) molecular function unknown and (DEPRE); outC (General secretion pathway protein C); outD (General secretion pathway protein D); outE (General secretion pathway protein E); outF (General secretion pathway protein F); outG (Type II secretory pathway, component OutG); outH (Type II secretory pathway, component OutH); outI (Type II secretory pathway, component OutI); outJ (General secretion pathway protein J); outK (General secretion pathway protein K); outL (General secretion pathway protein L); outM (General secretion pathway protein M); ADM99366.1 (Prepilin peptidase); yggR (Predicted transporter); nudH (Nucleotide hydrolase); ADM97246.1 (Protein involved in (DEPRECATED) molecular function unknown and (DEPRE); sttC (Protein involved in (DEPRECATED) molecular function unknown and (DEPRE); sttD (Protein involved in protein transporter activity, protein secretion by); pnlH (Pectate lyase); sttM (Protein involved in protein secretion by the type II secretion system,); sttL (Protein involved in cellular process, protein secretion by the type II); sttK (General secretion pathway protein K); sttJ (General secretion pathway protein J); sttI (General secretion pathway protein I); sttG (General secretion pathway protein G); sttF (General secretion pathway protein F); ADN00358.1 (Inner membrane protein); hofQ (Predicted fimbrial transporter); ADN00359.1 (Protein involved in (DEPRECATED) molecular function unknown and (DEPRE); sttE (General secretion pathway protein E); ADM98904.1 (Protein involved in (DEPRECATED) molecular function unknown and (DEPRE); ADM98905.1 (Protein involved in (DEPRECATED) molecular function unknown, nucleic a)
